Coenzyme A biosynthesis in Methylotenera oryzisoli

Class: Cofactor biosynthesis. Proteins placed by automatic annotation (unreviewed entries).

Sub-pathway: CoA from (R)-pantothenate
Step 1 of 5: pantothenate kinase (EC 2.7.1.33). Genes: coaX (C3Y98_12700, A0A4Y9VPB9)
  (R)-pantothenate + ATP = (R)-4'-phosphopantothenate + ADP + H(+) [RHEA:16373]
Step 3 of 5: phosphopantothenoylcysteine decarboxylase (EC 4.1.1.36); phosphopantothenate--cysteine ligase (CTP) (EC 6.3.2.5). Genes: coaBC (C3Y98_07975, A0A4Y9VR86)
  N-[(R)-4-phosphopantothenoyl]-L-cysteine + H(+) = (R)-4'-phosphopantetheine + CO2 [RHEA:16793]
  (R)-4'-phosphopantothenate + L-cysteine + CTP = N-[(R)-4-phosphopantothenoyl]-L-cysteine + CMP + diphosphate + H(+) [RHEA:19397]
Step 4 of 5: pantetheine-phosphate adenylyltransferase (EC 2.7.7.3). Genes: coaD (C3Y98_09940, A0A4Y9VQ55)
  (R)-4'-phosphopantetheine + ATP + H(+) = 3'-dephospho-CoA + diphosphate [RHEA:19801]
Step 5 of 5: dephospho-CoA kinase (EC 2.7.1.24). Genes: coaE (C3Y98_00680, A0A4Y9VW32)
  3'-dephospho-CoA + ATP = ADP + CoA + H(+) [RHEA:18245]
